Lipopolysaccharide biosynthesis in Chryseobacterium oncorhynchi

Class: Bacterial outer membrane biogenesis. Proteins placed by automatic annotation (unreviewed entries).

Member: 3-deoxy-8-phosphooctulonate synthase (EC 2.5.1.55). Genes: C1638_001040 (A0A316X7D4)
  D-arabinose 5-phosphate + phosphoenolpyruvate + H2O = 3-deoxy-alpha-D-manno-2-octulosonate-8-phosphate + phosphate [RHEA:14053]
